Peptidoglycan biosynthesis - Pseudomonas silvicola
KEGG pathway psiv00550
Organism: Pseudomonas silvicola (Prokaryotes > Bacteria > other Gammaproteobacteria > Pseudomonas)
Projected from a reference pathway through KEGG orthologs, so not all of it need apply to this organism.
Only part of this genome's gene assignments is listed here.
Class: Metabolism > Glycan biosynthesis and metabolism

Reactions:
* UDP-N-acetyl-alpha-D-glucosamine => UDP-N-acetyl-3-(1-carboxyvinyl)-D-glucosamine. Phosphoenolpyruvate + UDP-N-acetyl-alpha-D-glucosamine <=> UDP-N-acetyl-3-(1-carboxyvinyl)-D-glucosamine + Orthophosphate (R00660, EC 2.5.1.7). Catalysed by UDP-N-acetylglucosamine 1-carboxyvinyltransferase: murA (LZ023_09470).
* UDP-N-acetyl-3-(1-carboxyvinyl)-D-glucosamine => UDP-N-acetylmuramate. UDP-N-acetylmuramate + NAD+ <=> UDP-N-acetyl-3-(1-carboxyvinyl)-D-glucosamine + NADH + H+ (R03191, EC 1.3.1.98). Catalysed by UDP-N-acetylmuramate dehydrogenase: murB (LZ023_13245).
* UDP-N-acetylmuramate => UDP-N-acetylmuramoyl-L-alanine. ATP + UDP-N-acetylmuramate + L-Alanine <=> ADP + Orthophosphate + UDP-N-acetylmuramoyl-L-alanine (R03193, EC 6.3.2.8). Catalysed by UDP-N-acetylmuramate--alanine ligase: murC (LZ023_09685).
* UDP-N-acetylmuramoyl-L-alanine => UDP-N-acetylmuramoyl-L-alanyl-D-glutamate. ATP + UDP-N-acetylmuramoyl-L-alanine + D-Glutamate <=> ADP + Orthophosphate + UDP-N-acetylmuramoyl-L-alanyl-D-glutamate (R02783, EC 6.3.2.9). Catalysed by UDP-N-acetylmuramoylalanine--D-glutamate ligase: murD (LZ023_09670).
* UDPMurNAc(oyl-L-Ala-D-gamma-Glu-L-Lys-D-Ala-D-Ala) + di-trans,poly-cis-Undecaprenyl phosphate => MurAc(oyl-L-Ala-D-gamma-Glu-L-Lys-D-Ala-D-Ala)-diphospho-undecaprenol. UDPMurNAc(oyl-L-Ala-D-gamma-Glu-L-Lys-D-Ala-D-Ala) + di-trans,poly-cis-Undecaprenyl phosphate <=> UMP + MurAc(oyl-L-Ala-D-gamma-Glu-L-Lys-D-Ala-D-Ala)-diphospho-undecaprenol (R05629, EC 2.7.8.13). Catalysed by phospho-N-acetylmuramoyl-pentapeptide-transferase: mraY (LZ023_09665).
* MurAc(oyl-L-Ala-D-gamma-Glu-L-Lys-D-Ala-D-Ala)-diphospho-undecaprenol => Undecaprenyl-diphospho-N-acetylmuramoyl-(N-acetylglucosamine)-L-alanyl-gamma-D-glutamyl-L-lysyl-D-alanyl-D-alanine. MurAc(oyl-L-Ala-D-gamma-Glu-L-Lys-D-Ala-D-Ala)-diphospho-undecaprenol + UDP-N-acetyl-alpha-D-glucosamine <=> Undecaprenyl-diphospho-N-acetylmuramoyl-(N-acetylglucosamine)-L-alanyl-gamma-D-glutamyl-L-lysyl-D-alanyl-D-alanine + UDP (R05662, EC 2.4.1.227). Catalysed by UDP-N-acetylglucosamine--N-acetylmuramyl-(pentapeptide) pyrophosphoryl-undecaprenol N-acetylglucosamine transferase: murG (LZ023_09680).
* UDP-N-acetylmuramoyl-L-alanyl-D-glutamyl-6-carboxy-L-lysyl-D-alanyl-D-alanine + di-trans,poly-cis-Undecaprenyl phosphate => Undecaprenyl-diphospho-N-acetylmuramoyl-L-alanyl-D-glutamyl-meso-2,6-diaminopimeloyl-D-alanyl-D-alanine. UDP-N-acetylmuramoyl-L-alanyl-D-glutamyl-6-carboxy-L-lysyl-D-alanyl-D-alanine + di-trans,poly-cis-Undecaprenyl phosphate <=> UMP + Undecaprenyl-diphospho-N-acetylmuramoyl-L-alanyl-D-glutamyl-meso-2,6-diaminopimeloyl-D-alanyl-D-alanine (R05630, EC 2.7.8.13). Catalysed by phospho-N-acetylmuramoyl-pentapeptide-transferase: mraY.
* Undecaprenyl-diphospho-N-acetylmuramoyl-L-alanyl-D-glutamyl-meso-2,6-diaminopimeloyl-D-alanyl-D-alanine => Undecaprenyl-diphospho-N-acetylmuramoyl-(N-acetylglucosamine)-L-alanyl-D-glutamyl-meso-2,6-diaminopimeloyl-D-alanyl-D-alanine. Undecaprenyl-diphospho-N-acetylmuramoyl-L-alanyl-D-glutamyl-meso-2,6-diaminopimeloyl-D-alanyl-D-alanine + UDP-N-acetyl-alpha-D-glucosamine <=> Undecaprenyl-diphospho-N-acetylmuramoyl-(N-acetylglucosamine)-L-alanyl-D-glutamyl-meso-2,6-diaminopimeloyl-D-alanyl-D-alanine + UDP (R05032, EC 2.4.1.227). Catalysed by UDP-N-acetylglucosamine--N-acetylmuramyl-(pentapeptide) pyrophosphoryl-undecaprenol N-acetylglucosamine transferase: murG.
* UDP-N-acetyl-3-(1-carboxyvinyl)-D-glucosamine => UDP-N-acetylmuramate. UDP-N-acetylmuramate + NADP+ <=> UDP-N-acetyl-3-(1-carboxyvinyl)-D-glucosamine + NADPH + H+ (R03192, EC 1.3.1.98). Catalysed by UDP-N-acetylmuramate dehydrogenase: murB.
* trans,trans-Farnesyl diphosphate => di-trans,poly-cis-Undecaprenyl diphosphate. trans,trans-Farnesyl diphosphate + 8 Isopentenyl diphosphate <=> di-trans,poly-cis-Undecaprenyl diphosphate + 8 Diphosphate (R06447, EC 2.5.1.31). Catalysed by undecaprenyl diphosphate synthase: uppS (LZ023_11720).

Other genes on the map:
* ftsW (LZ023_09675): peptidoglycan glycosyltransferase [K03588; EC 2.4.99.28]
* mtgA (LZ023_06215): peptidoglycan glycosyltransferase [K03814; EC 2.4.99.28]
* mrcB (LZ023_00200): penicillin-binding protein 1B [K05365; EC 2.4.99.28, 3.4.16.4]
* mrdA (LZ023_08080): penicillin-binding protein 2 [K05515; EC 3.4.16.4]
* mrdA (LZ023_25380): penicillin-binding protein 2 [K05515; EC 3.4.16.4]
* rodA (LZ023_08085): peptidoglycan glycosyltransferase [K05837; EC 2.4.99.28]
